# ATP-dependent chromatin remodeling - Metarhizium acridum
KEGG pathway maw03082
Organism: Metarhizium acridum (Eukaryotes > Fungi > Ascomycetes > Sordariomycetes)
Derived from the reference map by orthology, which does not show that the pathway is active here.
Class: Genetic Information Processing > Chromosome

[Genes]
- J3458_003466 (19248502): DNA polymerase epsilon subunit 3 [K02326; EC 2.7.7.7]
- tfg3_1 (19245953): transcription initiation factor TFIID/TFIIF subunit [K03140]
- RVB1_2 (19251541): RuvB-like protein 1 [K04499; EC 5.6.2.4]
- J3458_018736 (19249016): ubiquitin carboxyl-terminal hydrolase L5 [K05610; EC 3.4.19.12]
- J3458_009117 (19252898): ubiquitin carboxyl-terminal hydrolase L5 [K05610; EC 3.4.19.12]
- RPD3_1 (19249786): histone deacetylase 1/2 [K06067; EC 3.5.1.98]
- TRA1_1 (19246386): transformation/transcription domain-associated protein [K08874]
- HAT2 (19250305): histone-binding protein RBBP4 [K10752]
- HTA1 (19244438): histone H2A [K11251]
- ESA1 (19252491): histone acetyltransferase HTATIP [K11304; EC 2.3.1.48]
- EPL1 (19244772): enhancer of polycomb-like protein [K11322]
- SWC4_1 (19248202): DNA methyltransferase 1-associated protein 1 [K11324]
- RVB2_2 (19253893): RuvB-like protein 2 [K11338; EC 5.6.2.3]
- EAF3 (19247937): mortality factor 4-like protein 1 [K11339]
- YAF9 (19248028): YEATS domain-containing protein 4 [K11341]
- J3458_003373 (90962075): chromatin modification-related protein EAF6 [K11344]
- ARP4_2 (19250539): actin-related protein 4 [K11400]
- SNF5 (19247461): SWI/SNF-related matrix-associated actin-dependent regulator of chromatin subfamily B member 1 [K11648]
- ssr2_1 (19252202): SWI/SNF-related matrix-associated actin-dependent regulator of chromatin subfamily C [K11649]
- ssr3_2 (19253061): SWI/SNF-related matrix-associated actin-dependent regulator of chromatin subfamily D [K11650]
- ISW2_1 (19252047): SWI/SNF-related matrix-associated actin-dependent regulator of chromatin subfamily A member 5 [K11654; EC 5.6.2.-]
- SWR1_1 (19248874): helicase SRCAP/SWR1 [K11661; EC 5.6.2.-]
- ARP6_1 (90961492): actin-related protein 6 [K11662]
- J3458_003569 (19244859): zinc finger HIT domain-containing protein 1 [K11663]
- INO80 (19246276): chromatin-remodeling ATPase INO80 [K11665; EC 5.6.2.-]
- J3458_002142 (19250711): INO80 complex subunit C [K11667]
- ARP5 (19250712): actin-related protein 5 [K11672]
- ARP8_1 (19251509): actin-related protein 8 [K11673]
- J3458_004173 (19252347): Ino eighty subunit 2 [K11676]
- J3458_007259 (19248019): uncharacterized protein [K11680]
